Receptor: NOTCH4
Organism: Sus scrofa

Ligands in cell-cell communication lists:
DLL4: listed by ConnectomeDB2025; inferred from the human pair; PMID 12814948, 16219802
JAG1: listed by ConnectomeDB2025; inferred from the human pair; PMID 36044575